Lipoic acid metabolism in Monodelphis domestica
Subsystem of 13616 (GEMsforTrophicLevels), a genome-scale metabolic model of Monodelphis domestica. It holds 8 reactions and 5 genes.

reaction | equation | compartment | EC | gene rule | PMID
HMR_6397: Dihydrolipoyl Dehydrogenase | H+ + lipoic acid + NADH ⇌ dihydrolipoate + NAD+ | cytosol | 1.8.1.4 | DLD or ENSMODG00000040172 | -
HMR_6398 | ATP + H+ + lipoic acid → lipoyl-AMP + PPi | cytosol | 2.7.7.63 | LIPT1 | 10103005
HMR_6399 | apoA1 + lipoyl-AMP → [protein]-N6-(lipoyl)lysine + AMP + H+ | cytosol | 2.7.7.63 | LIPT1 | -
HMR_6404 | [protein]-N6-(lipoyl)lysine + H+ + NADH ⇌ [protein]-N6-(dihydrolipoyl)lysine + NAD+ | cytosol | 1.8.1.4 | DLD or ENSMODG00000040172 | -
HMR_6400 | 5 H+ + 7 NADPH + octanoyl-[ACP] + 2 PAPS + 2 SAM → 2 5-deoxyadenosine + 6 H2O + lipoyl-[ACP] + 2 methionine + 7 NADP+ + 2 PAP | cytosol | 2.8.1.8, 2.3.1.181 | LIPT2 or LIAS | -
HMR_6401 | apoA1 + lipoyl-[ACP] → [ACP] + [protein]-N6-(lipoyl)lysine | cytosol | 2.3.1.181 | LIPT2 | -
HMR_6402 | apoA1 + octanoyl-[ACP] → [ACP] + [protein]-N6-(octanoyl)lysine | cytosol | 2.3.1.181 | LIPT2 | -
HMR_6403 | [protein]-N6-(octanoyl)lysine + 5 H+ + 7 NADPH + 2 PAPS + 2 SAM → [protein]-N6-(lipoyl)lysine + 2 5-deoxyadenosine + 6 H2O + 2 methionine + 7 NADP+ + 2 PAP | cytosol | 2.8.1.8 | LIAS | -